Galactose metabolism - Streptomyces rapamycinicus
KEGG pathway src00052
Organism: Streptomyces rapamycinicus (Prokaryotes > Bacteria > Actinomycetota > Streptomyces)
Derived from the reference map by orthology, which does not show that the pathway is active here.
Class: Metabolism > Carbohydrate metabolism

## Galactose degradation, Leloir pathway, galactose => alpha-D-glucose-1P (module M00632, complete in this genome)
Step 1: D-Galactose <=> alpha-D-Galactose (R10619, EC 5.1.3.3). Catalysed by aldose 1-epimerase: M271_23850, M271_33285.
Step 2: alpha-D-Galactose => alpha-D-Galactose 1-phosphate. ATP + alpha-D-Galactose <=> ADP + alpha-D-Galactose 1-phosphate (R01092, EC 2.7.1.6). Catalysed by galactokinase: M271_19695.
Step 3: alpha-D-Galactose 1-phosphate + UDP-glucose <=> UDP-alpha-D-galactose + D-Glucose 1-phosphate. UDP-glucose + alpha-D-Galactose 1-phosphate <=> D-Glucose 1-phosphate + UDP-alpha-D-galactose (R00955, EC 2.7.7.12). Catalysed by UDPglucose--hexose-1-phosphate uridylyltransferase: M271_19705.
Step 4: UDP-alpha-D-galactose <=> UDP-glucose. UDP-glucose <=> UDP-alpha-D-galactose (R00291, EC 5.1.3.2). Catalysed by UDP-glucose 4-epimerase: M271_06385, M271_11285, M271_19700, M271_22510, M271_32705, M271_39840.

## Further reactions
* D-Galactonate => 2-Dehydro-3-deoxy-D-galactonate. D-Galactonate <=> 2-Dehydro-3-deoxy-D-galactonate + H2O (R03033, EC 4.2.1.6). Catalysed by galactonate dehydratase: M271_14510, M271_33315, M271_38845, M271_46970.
* D-Tagatose 6-phosphate <=> D-Tagatose 1,6-bisphosphate. D-Tagatose 6-phosphate + ATP <=> D-Tagatose 1,6-bisphosphate + ADP (R03236, EC 2.7.1.11). Catalysed by ATP-dependent phosphofructokinase / diphosphate-dependent phosphofructokinase: M271_07695, M271_16840, M271_25955, M271_35745.
* D-Tagatose 1,6-bisphosphate <=> Glycerone phosphate + D-Glyceraldehyde 3-phosphate (R01069, EC 4.1.2.40). Catalysed by tagatose 1,6-diphosphate aldolase: M271_47610.
* Lactose => alpha-D-Glucose + D-Galactose. Lactose + H2O <=> alpha-D-Glucose + D-Galactose (R01678, EC 3.2.1.23). Catalysed by beta-galactosidase: M271_07340, M271_11375, M271_47200.
* alpha-D-Glucose <=> alpha-D-Glucose 6-phosphate. ATP + alpha-D-Glucose <=> ADP + alpha-D-Glucose 6-phosphate (R01786, EC 2.7.1.2). Catalysed by glucokinase: M271_13495, M271_27815, M271_35710, M271_43040.
* Galactan => D-Galactose. Galactan + H2O <=> D-Galactose + Galactan (R01105, EC 3.2.1.23). Catalysed by beta-galactosidase: M271_07340, M271_11375, M271_47200; beta-galactosidase: M271_15505.
* alpha-D-Galactosyl-(1->3)-1D-myo-inositol <=> D-Galactose + myo-Inositol. alpha-D-Galactosyl-(1->3)-1D-myo-inositol + H2O <=> myo-Inositol + D-Galactose (R01194, EC 3.2.1.22). Catalysed by alpha-galactosidase: M271_08745; alpha-galactosidase: M271_02455, M271_03605, M271_06760, M271_11125, M271_14475, M271_14495, M271_43050.
* Raffinose => Sucrose. Raffinose + H2O <=> D-Galactose + Sucrose (R01103, EC 3.2.1.22). Catalysed by alpha-galactosidase: M271_08745; alpha-galactosidase: M271_02455, M271_03605, M271_06760, M271_11125, M271_14475, M271_14495, M271_43050.
* Sucrose => D-Glucose + D-Fructose. Sucrose + H2O <=> D-Fructose + D-Glucose (R00801, EC 3.2.1.20). Catalysed by alpha-glucosidase: M271_03880, M271_13245, M271_34210, M271_35240, M271_45175.
* Melibiose => D-Galactose + D-Glucose. Melibiose + H2O <=> D-Galactose + D-Glucose (R01101, EC 3.2.1.22). Catalysed by alpha-galactosidase: M271_08745; alpha-galactosidase: M271_02455, M271_03605, M271_06760, M271_11125, M271_14475, M271_14495, M271_43050.
* Stachyose => D-Galactose + Raffinose. Stachyose + H2O <=> Raffinose + D-Galactose (R03634, EC 3.2.1.22). Catalysed by alpha-galactosidase: M271_08745; alpha-galactosidase: M271_02455, M271_03605, M271_06760, M271_11125, M271_14475, M271_14495, M271_43050.
* D-Gal alpha 1->6D-Gal alpha 1->6D-Glucose => Melibiose + D-Galactose. D-Gal alpha 1->6D-Gal alpha 1->6D-Glucose + H2O <=> D-Galactose + Melibiose (R05549, EC 3.2.1.22). Catalysed by alpha-galactosidase: M271_08745; alpha-galactosidase: M271_02455, M271_03605, M271_06760, M271_11125, M271_14475, M271_14495, M271_43050.
* D-Glucose 1-phosphate <=> UDP-glucose. UTP + D-Glucose 1-phosphate <=> Diphosphate + UDP-glucose (R00289, EC 2.7.7.9). Catalysed by UTP--glucose-1-phosphate uridylyltransferase: M271_19935.
* 3-beta-D-Galactosyl-sn-glycerol <=> Glycerol + D-Galactose. 3-beta-D-Galactosyl-sn-glycerol + H2O <=> D-Galactose + Glycerol (R01104, EC 3.2.1.22). Catalysed by alpha-galactosidase: M271_08745; alpha-galactosidase: M271_02455, M271_03605, M271_06760, M271_11125, M271_14475, M271_14495, M271_43050.
* Epimelibiose <=> D-Mannose + D-Galactose. Epimelibiose + H2O <=> D-Mannose + D-Galactose (R01329, EC 3.2.1.22). Catalysed by alpha-galactosidase: M271_08745; alpha-galactosidase: M271_02455, M271_03605, M271_06760, M271_11125, M271_14475, M271_14495, M271_43050.
* Melibiitol <=> D-Sorbitol + D-Galactose. Melibiitol + H2O <=> D-Sorbitol + D-Galactose (R02926, EC 3.2.1.22). Catalysed by alpha-galactosidase: M271_08745; alpha-galactosidase: M271_02455, M271_03605, M271_06760, M271_11125, M271_14475, M271_14495, M271_43050.

## Modules complete in this genome
* Galactose degradation, Leloir pathway, galactose => alpha-D-glucose-1P (M00632)
* UDP-Gal biosynthesis, Gal => UDP-Gal (M00554)
